EMBL GEMs Jannaschia rubra CECT 5088: Fatty Acid Degradation
Organism: Jannaschia rubra CECT 5088
3 reactions and 4 genes.
The model file names no subsystems; reactions are grouped by the subsystem or pathway that their identifiers have in BiGG, VMH, KEGG or MetaCyc, so a group may be only a fragment of its pathway.

1. Acyl-CoA dehydrogenase (butanoyl-CoA), EC 1.3.99.2
   Crotonoyl-CoA + H+ + NADH -> Butanoyl-CoA + NAD+  (cytosol)
   Genes: WP_055680773.1 or WP_055682545.1

2. Acyl-CoA dehydrogenase (hexanoyl-CoA), EC 1.3.1.44
   H+ + Trans-Hex-2-enoyl-CoA + NADH -> Hexanoyl-CoA (n-C6:0CoA) + NAD+  (cytosol)
   Genes: WP_055680773.1 or WP_055682545.1

3. Fatty acid  CoA ligase  tetradecanoate
   ATP + CoA + Tetradecanoate (n-C14:0) -> AMP + Diphosphate + Tetradecanoyl-CoA (n-C14:0CoA)  (cytosol)
   Genes: WP_055681259.1 or WP_055681567.1

Genes: WP_055680773.1, WP_055682545.1, WP_055681259.1, WP_055681567.1